γ-glutamyl cycle (plant pathway)

Organism: Zea mays P39
Source: MaizeGDB_E2P2_P39 E2P2 pathway table (computationally predicted pathway/genome database)

Steps:
1. glutathione => 5-oxo-L-proline + L-cysteinylglycine (RXNQT-4304)
   no enzyme is linked to this step in the database
   follows step 5
2. L-cysteinylglycine + H2O => L-cysteine + glycine (EC 3.4.13.18; RXN-6622)
   no enzyme is linked to this step in the database
3. 5-oxo-L-proline + 2 H2O + ATP => H+ + L-glutamate + phosphate + ADP (EC 3.5.2.9; 5-OXOPROLINASE-ATP-HYDROLYSING-RXN)
   enzyme: 5-oxoprolinase (ATP-hydrolyzing), encoded by Zm00040ab022380
   follows step 1, 7
4. L-glutamate + L-cysteine + ATP => γ-L-glutamyl-L-cysteine + ADP + phosphate + H+ (EC 6.3.2.2; GLUTCYSLIG-RXN)
   enzyme: glutamate--cysteine ligase, encoded by Zm00040ab251500, Zm00040ab282260, Zm00040ab378260
   follows step 2
5. glycine + γ-L-glutamyl-L-cysteine + ATP => glutathione + ADP + phosphate + H+ (EC 6.3.2.3; GLUTATHIONE-SYN-RXN)
   enzyme: glutathione synthase, encoded by Zm00040ab123050, Zm00040ab123110, Zm00040ab123140, Zm00040ab123180, Zm00040ab123250, Zm00040ab147680
6. glutathione => γ-L-glutamyl-L-cysteine (RXNQT-4306)
   no enzyme is linked to this step in the database
7. γ-L-glutamyl-L-cysteine => 5-oxo-L-proline (RXNQT-4305)
   no enzyme is linked to this step in the database

Genes (10): Zm00040ab022380, Zm00040ab251500, Zm00040ab282260, Zm00040ab378260, Zm00040ab123050, Zm00040ab123110, Zm00040ab123140, Zm00040ab123180, Zm00040ab123250, Zm00040ab147680

Identifier: PWYQT-4470
Synonyms: glutathione metabolism; GSH metabolism
Pathway class: γ-Glutamyl Cycles
Linked pathways: glutathione -> glutathione biosynthesis
Evidence in the reference record: experimental
References: PMID 16660609, 7937837, 1112810, 18768907

Summary (from the reference record of this pathway):
General background: Glutathione plays many important roles in plants. It helps maintain redox homeostasis, protects against photosynthetically-generated hydrogen peroxide, aids in the sequestration of xenobiotics and heavy metals, participates in cell cycle regulation, and contributes to the amino acid pools [PMID 18768907]. There is evidence that plants and animals share many similar enzymes involved in glutathione metabolism, however, they appear to employ these enzymes differently [PMID 18768907].

About the pathway: This pathway was identified in plants many years after the discovery of the γ-glutamyl cycle pathway. There are a few important differences that distinguish this pathway. First of all, it appears to occur within the cell and may not require the import of compounds from the extracellular space. Second, the γ-glutamyl cyclotransferase(s) in the plant pathway seem to act directly on glutathione, γ-glutamylcysteine, or other γ-glutamyl conjugates, so it does not require the activity of γ-glutamyl transpeptidases [PMID 18768907]. Glutathione is likely to be the primary target of GGC activity in Arabidopsis because γ-glutamylcysteine is present at much lower levels in cells and its concentration does not seem to strongly affect 5OP synthesis [PMID 18768907].

Many of the later steps of the pathway are conserved between the γ-glutamyl cycle variant and this pathway.

First, 5-oxoprolinase (5OPase) produces 5-oxoproline [PMID 18768907]. Similar experiments from other plants also confirm the presence of these enzymatic activities [PMID 7445678] [PMID 16660609] [PMID 11302195]. The final steps to close the cycle are carried out by glutamate-cysteine ligase and glutathione-synthase. The formation of the amide linkage between cysteine and glutamate is catalyzed by the glutamate-cysteine ligase; the reaction has been regarded as rate-limiting step in the formation of glutathione and was characterized in Arabidopsis thaliana [PMID 1112810] [PMID 7937837]. Glutathione synthetase is a physiological dimer and catalyzes the ATP-dependent conversion of L-γ-glutamylcysteine to glutathione. The enzyme has been found and characterized in Arabidopsis confirming its molecular function by recombinant expressed protein and functional complementation of glutathione synthase deficient heterologous organisms [PMID 8612643] [PMID 8914526] [PMID 15302873].

Interestingly, this pathway, and more specifically, 5OP, may be a significant contributor to glutamate pools in the leaves, flowers, and siliques (but not roots) of Arabidopsis plants [PMID 18768907].
